Alpha-ribazole biosynthesis in Simiaoa sunii

Class: Nucleoside biosynthesis. Proteins placed by automatic annotation (unreviewed entries).

Sub-pathway: alpha-ribazole from 5,6-dimethylbenzimidazole
Step 1 of 2: nicotinate-nucleotide--dimethylbenzimidazole phosphoribosyltransferase (EC 2.4.2.21). Genes: cobT (H9Q77_05410, A0A7G9FYA5)
  5,6-dimethylbenzimidazole + nicotinate beta-D-ribonucleotide = alpha-ribazole 5'-phosphate + nicotinate + H(+) [RHEA:11196]
